Ubiquinone and other terpenoid-quinone biosynthesis in unclassified Oscillospiraceae (metagenomic species pangenome msp_1173c)
Subsystem of Gut microbiome atlas model msp_1173c, a genome-scale metabolic model of unclassified Oscillospiraceae (metagenomic species pangenome msp_1173c). It holds 3 reactions.
The model file names no subsystems; reactions are grouped by the subsystem or pathway that their identifiers have in BiGG, VMH, KEGG or MetaCyc, so a group may be only a fragment of its pathway.

- 2-Oxoglutarate + L-Tyrosine <=> L-Glutamate + p-hydroxyphenylpyruvate in the cytosol. L-Tyrosine:2-oxoglutarate aminotransferase (EC 2.6.1.1, 2.6.1.1, 2.6.1.9, 2.6.1.5, 2.6.1.57, 2.6.1.9), no gene assigned.
- H2O + 1,4-Dihydroxy-2-naphthoyl-CoA => CoA + H+ + 1-4-Dihydroxy-2-naphthoate in the cytosol. rxn05023 (EC 3.1.2.-), no gene assigned.
- 2-Oxoglutarate + H+ + Isochorismate => CO2 + 2-Succinyl-5-enolpyruvyl-6-hydroxy-3-cyclohexene-1-carboxylate in the cytosol. 2-succinyl-5-enolpyruvyl-6-hydroxy-3-cyclohexene-1-carboxylate (EC 2.2.1.9), no gene assigned.